# N-Glycan biosynthesis - Solanum pennellii
KEGG pathway spen00510
Organism: Solanum pennellii (Eukaryotes > Plants > Eudicots > Nightshade family)
Projected from a reference pathway through KEGG orthologs, so not all of it need apply to this organism.
Class: Metabolism > Glycan biosynthesis and metabolism

N-glycans or asparagine-linked glycans are major constituents of glycoproteins in eukaryotes. N-glycans are covalently attached to asparagine with the consensus sequence of Asn-X-Ser/Thr by an N-glycosidic bond, GlcNAc b1- Asn. Biosynthesis of N-glycans begins on the cytoplasmic face of the ER membrane with the transferase reaction of UDP-GlcNAc and the lipid-like precursor P-Dol (dolichol phosphate) to generate GlcNAc a1- PP-Dol. After sequential addition of monosaccharides by ALG glycosyltransferases, the N-glycan precursor is attached by the OST (oligosaccharyltransferase) complex to the polypeptide chain that is being synthesized and translocated through the ER membrane. The protein-bound N-glycan precursor is subsequently trimmed, extended, and modified in the ER and Golgi by a complex series of reactions catalyzed by membrane-bound glycosidases and glycosyltransferases. N-glycans thus synthesized are classified into three types: high-mannose type, complex type, and hybrid type. Defects in N-glycan biosynthesis lead to a variety of human diseases known as congenital disorders of glycosylation.

[N-glycan precursor biosynthesis (module M00055, complete in this genome)]
(1) Dolichyl phosphate => N-Acetyl-D-glucosaminyldiphosphodolichol. UDP-N-acetyl-alpha-D-glucosamine + Dolichyl phosphate <=> UMP + N-Acetyl-D-glucosaminyldiphosphodolichol (R05969, EC 2.7.8.15). Catalysed by UDP-N-acetylglucosamine--dolichyl-phosphate N-acetylglucosaminephosphotransferase: 107017857.
(2) N-Acetyl-D-glucosaminyldiphosphodolichol => N,N'-Chitobiosyldiphosphodolichol. UDP-N-acetyl-D-glucosamine + N-Acetyl-D-glucosaminyldiphosphodolichol <=> UDP + N,N'-Chitobiosyldiphosphodolichol (R05970, EC 2.4.1.141). Catalysed by beta-1,4-N-acetylglucosaminyltransferase: 107005605; beta-1,4-N-acetylglucosaminyltransferase: 107014684.
(3) N,N'-Chitobiosyldiphosphodolichol => (GlcNAc)2 (Man)1 (PP-Dol)1. GDP-D-mannose + N,N'-Chitobiosyldiphosphodolichol <=> GDP + G00003 (R05972, EC 2.4.1.142). Catalysed by beta-1,4-mannosyltransferase: 107031903.
(4) (GlcNAc)2 (Man)1 (PP-Dol)1 => (GlcNAc)2 (Man)2 (PP-Dol)1. GDP-D-mannose + G00003 <=> GDP + G00004 (R05973, EC 2.4.1.132). Catalysed by alpha-1,3/alpha-1,6-mannosyltransferase: 107021358.
(5) (GlcNAc)2 (Man)2 (PP-Dol)1 => (GlcNAc)2 (Man)3 (PP-Dol)1. GDP-D-mannose + G00004 <=> GDP + G00005 (R06238, EC 2.4.1.257). Catalysed by alpha-1,3/alpha-1,6-mannosyltransferase: 107021358.
(6) (GlcNAc)2 (Man)3 (PP-Dol)1 => (GlcNAc)2 (Man)4 (PP-Dol)1. G00005 + GDP-D-mannose <=> G10526 + GDP (R06127, EC 2.4.1.131). Catalysed by alpha-1,2-mannosyltransferase: 107032214.
(7) (GlcNAc)2 (Man)4 (PP-Dol)1 => (GlcNAc)2 (Man)5 (PP-Dol)1. G10526 + GDP-D-mannose <=> G00006 + GDP (R06128, EC 2.4.1.131). Catalysed by alpha-1,2-mannosyltransferase: 107032214.
(8) (GlcNAc)2 (Man)5 (PP-Dol)1 => (GlcNAc)2 (Man)6 (PP-Dol)1. Dolichyl phosphate D-mannose + G00006 <=> Dolichyl phosphate + G10595 (R06258, EC 2.4.1.258). Catalysed by alpha-1,3-mannosyltransferase: 107029293.
(9) (GlcNAc)2 (Man)6 (PP-Dol)1 => (GlcNAc)2 (Man)7 (PP-Dol)1. Dolichyl phosphate D-mannose + G10595 <=> Dolichyl phosphate + G10596 (R06259, EC 2.4.1.259). Catalysed by alpha-1,2-mannosyltransferase: 107025926.
(10) (GlcNAc)2 (Man)7 (PP-Dol)1 => (GlcNAc)2 (Man)8 (PP-Dol)1. Dolichyl phosphate D-mannose + G10596 <=> Dolichyl phosphate + G10597 (R06260, EC 2.4.1.260). Catalysed by alpha-1,6-mannosyltransferase: 107028308.
(11) (GlcNAc)2 (Man)8 (PP-Dol)1 => (GlcNAc)2 (Man)9 (PP-Dol)1. Dolichyl phosphate D-mannose + G10597 <=> Dolichyl phosphate + G00007 (R06261, EC 2.4.1.261). Catalysed by alpha-1,2-mannosyltransferase: 107025926.
(12) From the substrate of step 1: Dolichyl phosphate => Dolichyl beta-D-glucosyl phosphate. UDP-glucose + Dolichyl phosphate <=> UDP + Dolichyl beta-D-glucosyl phosphate (R01005, EC 2.4.1.117). Catalysed by dolichyl-phosphate beta-glucosyltransferase: 107018869.
(13) Dolichyl beta-D-glucosyl phosphate + (GlcNAc)2 (Man)9 (PP-Dol)1 => (Glc)1 (GlcNAc)2 (Man)9 (PP-Dol)1. Dolichyl D-glucosyl phosphate + G00007 <=> Dolichyl phosphate + G10598 (R06262, EC 2.4.1.267). Catalysed by alpha-1,3-glucosyltransferase: 107009207.
(14) (Glc)1 (GlcNAc)2 (Man)9 (PP-Dol)1 => (Glc)2 (GlcNAc)2 (Man)9 (PP-Dol)1. Dolichyl D-glucosyl phosphate + G10598 <=> Dolichyl phosphate + G10599 (R06263, EC 2.4.1.265). Catalysed by alpha-1,3-glucosyltransferase: 107011146.
(15) (Glc)2 (GlcNAc)2 (Man)9 (PP-Dol)1 => (Glc)3 (GlcNAc)2 (Man)9 (PP-Dol)1. Dolichyl D-glucosyl phosphate + G10599 <=> Dolichyl phosphate + G00008 (R06264, EC 2.4.1.256). Catalysed by alpha-1,2-glucosyltransferase: 107029414.

[N-glycan precursor trimming (module M00073, complete in this genome)]
(1) (Glc)3 (GlcNAc)2 (Man)9 (Asn)1 => (Glc)2 (GlcNAc)2 (Man)9 (Asn)1. H2O + G00009 <=> beta-D-Glucose + G00171 (R05979, EC 3.2.1.106). Catalysed by mannosyl-oligosaccharide glucosidase: 107020771.
(2) (Glc)2 (GlcNAc)2 (Man)9 (Asn)1 => (Glc)1 (GlcNAc)2 (Man)9 (Asn)1. H2O + G00171 <=> D-Glucose + G00010 (R05980, EC 3.2.1.207). Catalysed by mannosyl-oligosaccharide alpha-1,3-glucosidase: 107017768.
(3) (Glc)1 (GlcNAc)2 (Man)9 (Asn)1 => (GlcNAc)2 (Man)9 (Asn)1. H2O + G00010 <=> D-Glucose + G00011 (R05981, EC 3.2.1.207). Catalysed by mannosyl-oligosaccharide alpha-1,3-glucosidase: 107017768.
(4) (GlcNAc)2 (Man)9 (Asn)1 => (GlcNAc)2 (Man)8 (Asn)1. H2O + G00011 <=> D-Mannose + G10694 (R06722, EC 3.2.1.209). Catalysed by endoplasmic reticulum Man9GlcNAc2 1,2-alpha-mannosidase: 107011307.
(5) (GlcNAc)2 (Man)8 (Asn)1 => (GlcNAc)2 (Man)5 (Asn)1. G10694 + 3 H2O <=> G00012 + 3 D-Mannose (R12479, EC 3.2.1.113). Catalysed by mannosyl-oligosaccharide alpha-1,2-mannosidase: 107014913, 107021256.

[Further reactions]
- (GlcNAc)3 (Man)5 (Asn)1 => (GlcNAc)3 (Man)3 (Asn)1. G00013 + 2 H2O <=> G00014 + 2 alpha-D-Mannose (R05984, EC 3.2.1.114). Catalysed by alpha-mannosidase II: 107011510.
- (GlcNAc)3 (Man)3 (Asn)1 => (GlcNAc)4 (Man)3 (Asn)1. UDP-N-acetyl-D-glucosamine + G00014 <=> UDP + G00015 (R05985, EC 2.4.1.143). Catalysed by alpha-1,6-mannosyl-glycoprotein beta-1,2-N-acetylglucosaminyltransferase: 107026462.
- (GlcNAc)4 (Man)3 (Asn)1 => (GlcNAc)5 (Man)3 (Asn)1. UDP-N-acetyl-D-glucosamine + G00015 <=> UDP + G00019 (R05986, EC 2.4.1.144). Catalysed by beta-1,4-mannosyl-glycoprotein beta-1,4-N-acetylglucosaminyltransferase: 107005700, 107011941, 107020897, 107024347.
- (Glc)3 (GlcNAc)2 (Man)9 (PP-Dol)1 + Protein asparagine => Dolichyl diphosphate + (Glc)3 (GlcNAc)2 (Man)9 (Asn)1. Protein asparagine + G00008 <=> Dolichyl diphosphate + G00009 (R05976, EC 2.4.99.18). Catalysed by dolichyl-diphosphooligosaccharide---protein glycosyltransferase subunit 4: 107009662, 107009939, 107013484, 107016302, 107031201; dolichyl-diphosphooligosaccharide---protein glycosyltransferase: 107007101, 107014322; dolichyl-diphosphooligosaccharide---protein glycosyltransferase subunit 1 (ribophorin I): 107018017, 107020714; dolichyl-diphosphooligosaccharide---protein glycosyltransferase subunit 2 (ribophorin II): 107020698, 107026211; dolichyl-diphosphooligosaccharide---protein glycosyltransferase subunit DAD1/OST2: 107026978; dolichyl-diphosphooligosaccharide---protein glycosyltransferase subunit DDOST/WBP1: 107007746; dolichyl-diphosphooligosaccharide---protein glycosyltransferase subunit MAGT1/TUSC3: 107009283, 107015264, 107032151; oligosaccharyltransferase complex subunit OSTC: 107018686; transmembrane protein 258: 107005608; dolichyl-diphosphooligosaccharide--protein glycosyltransferase subunit KCP2: 107003026.
- Dolichol => Dolichyl phosphate. CTP + Dolichol <=> CDP + Dolichyl phosphate (R01018, EC 2.7.1.108). Catalysed by dolichol kinase: 107021187.
- GDP-mannose + Dolichyl phosphate => Dolichyl phosphate D-mannose. GDP-mannose + Dolichyl phosphate <=> GDP + Dolichyl phosphate D-mannose (R01009, EC 2.4.1.83). Catalysed by dolichol-phosphate mannosyltransferase: 107017898; dolichol phosphate-mannose biosynthesis regulatory protein: 107013308, 107023356, 107029085; dolichol-phosphate mannosyltransferase subunit 3: 107014174.
- (GlcNAc)2 (Man)5 (Asn)1 => (GlcNAc)3 (Man)5 (Asn)1. UDP-N-acetyl-D-glucosamine + G00012 <=> UDP + G00013 (R05983, EC 2.4.1.101). Catalysed by alpha-1,3-mannosyl-glycoprotein beta-1,2-N-acetylglucosaminyltransferase: 107008139.
- Dolichyl diphosphate => Dolichyl phosphate. Dolichyl diphosphate + H2O <=> Dolichyl phosphate + Orthophosphate (R01004, EC 3.6.1.43). Catalysed by dolichyldiphosphatase: 107031753.
- Polyprenol => Dolichol. Dolichol + NADP+ <=> Polyprenol + NADPH + H+ (R12299, EC 1.3.1.94). Catalysed by 3-oxo-5-alpha-steroid 4-dehydrogenase 3 / polyprenol reductase: 107007858.
- ditrans,polycis-Polyprenal => Dolichal. Dolichal + NADP+ <=> ditrans,polycis-Polyprenal + NADPH + H+ (R13444, EC 1.3.1.94). Catalysed by 3-oxo-5-alpha-steroid 4-dehydrogenase 3 / polyprenol reductase: 107007858.

[Interactions and regulation (reference wiring, genes placed by orthology)]
- 107011307 [MAN1B] is linked to 107014913 [MAN1A_C]/107021256 [MAN1A_C] (relation type not given).
- 107014913 [MAN1A_C]/107021256 [MAN1A_C] is linked to 107008139 [MGAT1] (relation type not given).

[Compounds on the reference map, across all species]
GDP-mannose; Dolichyl phosphate; Dolichol; Dolichyl diphosphate; Dolichyl beta-D-glucosyl phosphate; Protein asparagine; Dolichyl phosphate D-mannose; Polyprenol; N-Acetyl-D-glucosaminyldiphosphodolichol; N,N'-Chitobiosyldiphosphodolichol; (GlcNAc)2 (Man)1 (PP-Dol)1; (GlcNAc)2 (Man)2 (PP-Dol)1; (GlcNAc)2 (Man)3 (PP-Dol)1; (GlcNAc)2 (Man)5 (PP-Dol)1; (GlcNAc)2 (Man)9 (PP-Dol)1; (Glc)3 (GlcNAc)2 (Man)9 (PP-Dol)1; (Glc)3 (GlcNAc)2 (Man)9 (Asn)1; (Glc)1 (GlcNAc)2 (Man)9 (Asn)1; (GlcNAc)2 (Man)9 (Asn)1; (GlcNAc)2 (Man)5 (Asn)1; (GlcNAc)3 (Man)5 (Asn)1; (GlcNAc)3 (Man)3 (Asn)1; (GlcNAc)4 (Man)3 (Asn)1; Core fucose; (Gal)2 (GlcNAc)4 (LFuc)1 (Man)3 (Asn)1; DS 3; (GlcNAc)5 (Man)3 (Asn)1; (GlcNAc)5 (Man)3 (Asn)1; (GlcNAc)6 (Man)3 (Asn)1; (GlcNAc)7 (Man)3 (Asn)1; (Glc)2 (GlcNAc)2 (Man)9 (Asn)1; (GlcNAc)2 (Man)4 (PP-Dol)1; (GlcNAc)2 (Man)6 (PP-Dol)1; (GlcNAc)2 (Man)7 (PP-Dol)1; (GlcNAc)2 (Man)8 (PP-Dol)1; (Glc)1 (GlcNAc)2 (Man)9 (PP-Dol)1; (Glc)2 (GlcNAc)2 (Man)9 (PP-Dol)1; (GlcNAc)2 (Man)8 (Asn)1

[Modules complete in this genome]
- N-glycan precursor biosynthesis (M00055)
- N-glycosylation by oligosaccharyltransferase (M00072)
- N-glycan precursor trimming (M00073)

[Related pathways]
- Fructose and mannose metabolism; Other glycan degradation; Various types of N-glycan biosynthesis; Amino sugar and nucleotide sugar metabolism; Glycosylphosphatidylinositol (GPI)-anchor biosynthesis; Terpenoid backbone biosynthesis
